Path2Models BMID000000141993: Valine, leucine and isoleucine degradation
Organism: Rhodococcus opacus (strain B4)
33 reactions and 122 genes.
The model assigns no subsystems; reactions are grouped by the KEGG pathway of their KEGG reaction, so a group may be only a fragment of its pathway. Arrows are two-way because the pipeline did not curate directions.

1. succinyl-CoA:acetoacetate CoA-transferase, EC 2.8.3.5
   acetoacetate + succinyl-CoA(5-) <-> acetoacetyl-CoA(4-) + succinate(2-)  (intracellular)
   Genes: ROP_10490 or ROP_10500 or ROP_37630 or ROP_37640

2. Acetyl-CoA:acetyl-CoA C-acetyltransferase, EC 2.3.1.16, 2.3.1.9
   CoA + acetoacetyl-CoA(4-) <-> 2 acetyl-CoA(4-)  (intracellular)
   Genes: ROP_10560 or ROP_11670 or ROP_15540 or ROP_17880 or ROP_22440 or ROP_24610 or ROP_25310 or ROP_27190 or ROP_27210 or ROP_30620 or ROP_32540 or ROP_37620 or ROP_41310 or ROP_45440 or ROP_46530 or ROP_47770 or ROP_47820 or ROP_52500 or ROP_53020 or ROP_53920 or ROP_58770 or ROP_59020 or ROP_71760

3. (S)-3-hydroxy-3-methylglutaryl-CoA acetoacetate-lyase (acetyl-CoA-forming), EC 4.1.3.4
   acetoacetate + acetyl-CoA(4-) <-> (3S)-3-hydroxy-3-methylglutaryl-CoA(5-)  (intracellular)
   Genes: ROP_45850 or ROP_49950 or ROP_51390 or MetaCyc_GH0Q_4623_MONOMER or MetaCyc_GH0Q_5038_MONOMER or MetaCyc_GH0Q_5182_MONOMER

4. acetyl-CoA:propanoyl-CoA 2-C-acetyltransferase, EC 2.3.1.16, 2.3.1.9
   CoA + 2-methylacetoacetyl-CoA(4-) <-> acetyl-CoA(4-) + propionyl-CoA(4-)  (intracellular)
   Genes: ROP_20070 or ROP_26220 or ROP_68380 or ROP_pROB02_01010

5. Propanoyl-CoA:carbon-dioxide ligase (ADP-forming), EC 6.4.1.3
   H(+) + (S)-methylmalonyl-CoA(5-) + ADP + phosphate <-> ATP + bicarbonate + propionyl-CoA(4-)  (intracellular)
   Genes: ROP_16130 or ROP_35640 or ROP_63560

6. 3-Methylcrotonoyl-CoA:carbon-dioxide ligase (ADP-forming), EC 6.4.1.4
   H(+) + ADP + phosphate + 3-methylglutaconyl-CoA <-> ATP + 3-methylbut-2-enoyl-CoA + bicarbonate  (intracellular)
   Genes: ROP_61520

7. 3-Hydroxyisopentyl-CoA hydro-lyase, EC 4.2.1.17
   H2O + 3-methylbut-2-enoyl-CoA <-> 3-hydroxyisovaleryl-CoA  (intracellular)
   Genes: ROP_12410 or ROP_16110 or ROP_17900 or ROP_19990 or ROP_25300 or ROP_28890 or ROP_41320 or ROP_41680 or ROP_43080 or ROP_44960 or ROP_44970 or ROP_45390 or ROP_47500 or ROP_47870 or ROP_50970 or ROP_65060 or ROP_71540 or ROP_72080

8. 3-methylbutanoyl-CoA:(acceptor) 2,3-oxidoreductase, EC 1.3.8.4, 1.3.8.7, 1.3.99.10, 1.3.99.3
   H(+) + isovaleryl-CoA + FAD <-> H(+) + FADH2 + 3-methylbut-2-enoyl-CoA  (intracellular)
   Genes: ROP_12100 or ROP_16150 or ROP_20090 or ROP_30710 or ROP_45810 or ROP_58190 or ROP_64540 or ROP_66650 or ROP_71350

9. (S)-Methylmalonate semialdehyde:NAD+ oxidoreductase (CoA-propanoylating), EC 1.2.1.27
   CoA + NAD(+) + (S)-methylmalonate semialdehyde <-> NADH(2-) + CO(2) + propionyl-CoA(4-)  (intracellular)
   Genes: ROP_05260 or ROP_10730 or ROP_12450 or ROP_43860 or ROP_44630 or ROP_72060

10. R07603, EC 1.2.4.4
   2 H(+) + (S)-3-methyl-2-oxovalerate + Thiamine diphosphate <-> CO(2) + 2-Methyl-1-hydroxybutyl-TPP  (intracellular)
   Genes: ROP_28430 or ROP_18580 or ROP_26490 or ROP_29090 or ROP_56310 or ROP_63230

11. R07604, EC 1.2.4.4
   H(+) + [Dihydrolipoyllysine-residue (2-methylpropanoyl)transferase] S-(2-methylbutanoyl)dihydrolipoyllysine + Thiamine diphosphate <-> 2-Methyl-1-hydroxybutyl-TPP + Enzyme N6-(lipoyl)lysine  (intracellular)
   Genes: ROP_28430 or ROP_18580 or ROP_26490 or ROP_29090 or ROP_56310 or ROP_63230

12. enzyme N6-(dihydrolipoyl)lysine:NAD+ oxidoreductase, EC 1.8.1.4
   H(+) + NADH(2-) + Enzyme N6-(lipoyl)lysine <-> dihydrolipoylprotein + NAD(+)  (intracellular)
   Genes: ROP_18580 or ROP_26490 or ROP_29090 or ROP_56310 or ROP_63230 or ROP_08780 or ROP_21030 or ROP_21040 or ROP_36120 or ROP_28430 or ROP_09200 or ROP_12780 or ROP_12790 or ROP_12800 or ROP_22920 or ROP_24830 or ROP_24840 or ROP_28790 or ROP_29100 or ROP_29110 or ROP_29120 or ROP_36130 or ROP_72230

13. (S)-2-methylbutanoyl-CoA:enzyme N6-(dihydrolipoyl)lysine S-(2-methylbutanoyl)transferase, EC 2.3.1.168
   dihydrolipoylprotein + 2-methylbutanoyl-CoA <-> CoA + [Dihydrolipoyllysine-residue (2-methylpropanoyl)transferase] S-(2-methylbutanoyl)dihydrolipoyllysine  (intracellular)
   Genes: ROP_18580 or ROP_26490 or ROP_28430 or ROP_29090 or ROP_56310 or ROP_63230

14. 3-Hydroxy-2-methylpropanoate:NAD+ oxidoreductase, EC 1.1.1.31, 1.1.1.35
   3-hydroxy-2-isobutyrate + NAD(+) <-> H(+) + NADH(2-) + (S)-methylmalonate semialdehyde  (intracellular)
   Genes: ROP_25300 or ROP_41320 or ROP_12420 or ROP_45040 or MetaCyc_GH0Q_1262_MONOMER or MetaCyc_GH0Q_4542_MONOMER

15. (S)-Methylmalonate semialdehyde:NAD+ oxidoreductase, EC 1.2.1.3
   H2O + NAD(+) + (S)-methylmalonate semialdehyde <-> 2 H(+) + NADH(2-) + methylmalonate(2-)  (intracellular)
   Genes: ROP_25250 or ROP_26940 or ROP_27600 or ROP_28700 or ROP_30750 or ROP_42800 or ROP_47610 or ROP_61390 or ROP_63370 or ROP_71390

16. (2S,3S)-3-hydroxy-2-methylbutanoyl-CoA:NAD+ oxidoreductase, EC 1.1.1.178, 1.1.1.35
   H(+) + NADH(2-) + 2-methylacetoacetyl-CoA(4-) <-> (2S,3S)-3-hydroxy-2-methylbutanoyl-CoA(4-) + NAD(+)  (intracellular)
   Genes: ROP_25300 or ROP_41320

17. (2S,3S)-3-Hydroxy-2-methylbutanoyl-CoA hydro-liase, EC 4.2.1.17
   H2O + 2-methylbut-2-enoyl-CoA <-> (2S,3S)-3-hydroxy-2-methylbutanoyl-CoA(4-)  (intracellular)
   Genes: ROP_12410 or ROP_16110 or ROP_17900 or ROP_19990 or ROP_25300 or ROP_28890 or ROP_41320 or ROP_41680 or ROP_43080 or ROP_44960 or ROP_44970 or ROP_45390 or ROP_47500 or ROP_47870 or ROP_50970 or ROP_65060 or ROP_71540 or ROP_72080

18. L-Valine:NAD+ oxidoreductase(deaminating), EC 1.4.1.23, 1.4.1.9
   H(+) + NADH(2-) + NH4(+) + 3-methyl-2-oxobutanoate <-> L-valine zwitterion + H2O + NAD(+)  (intracellular)
   Genes: ROP_13250 or ROP_08740 or ROP_43590 or ROP_55340

19. L-leucine:NAD+ oxidoreductase (deaminating), EC 1.4.1.9
   H(+) + NADH(2-) + NH4(+) + 4-methyl-2-oxopentanoate <-> L-leucine zwitterion + H2O + NAD(+)  (intracellular)
   Genes: ROP_08740 or ROP_43590

20. L-Leucine:2-oxoglutarate aminotransferase, EC 2.6.1.42, 2.6.1.6, 2.6.1.67
   4-methyl-2-oxopentanoate + L-glutamate <-> L-leucine zwitterion + 2-oxoglutarate  (intracellular)
   Genes: ROP_08740 or ROP_43590 or MetaCyc_GH0Q_879_MONOMER

21. L-Valine:2-oxoglutarate aminotransferase, EC 2.6.1.42, 2.6.1.6
   3-methyl-2-oxobutanoate + L-glutamate <-> L-valine zwitterion + 2-oxoglutarate  (intracellular)
   Genes: ROP_08740 or ROP_43590 or ROP_13250 or ROP_55340 or MetaCyc_GH0Q_879_MONOMER

22. L-Isoleucine:2-oxoglutarate aminotransferase, EC 2.6.1.42, 2.6.1.67
   2-oxoglutarate + L-isoleucine zwitterion <-> (S)-3-methyl-2-oxovalerate + L-glutamate  (intracellular)
   Genes: ROP_08740 or ROP_43590 or MetaCyc_GH0Q_879_MONOMER

23. L-Isoleucine:oxygen oxidoreductase (deaminating), EC 1.4.3.2
   H2O + L-isoleucine zwitterion + dioxygen <-> NH4(+) + hydrogen peroxide + (S)-3-methyl-2-oxovalerate  (intracellular)
   Genes: ROP_08740 or ROP_43590

24. L-3-amino-isobutanoate:2-oxoglutarate aminotransferase, EC 2.6.1.22
   2-oxoglutarate + (S)-3-aminoisobutyric acid zwitterion <-> L-glutamate + (S)-methylmalonate semialdehyde  (intracellular)
   Genes: ROP_27590 or ROP_56630 or MetaCyc_GH0Q_2785_MONOMER

25. R07600, EC 1.2.4.4
   H(+) + [Dihydrolipoyllysine-residue (2-methylpropanoyl)transferase] S-(2-methylpropanoyl)dihydrolipoyllysine + Thiamine diphosphate <-> 2-Methyl-1-hydroxypropyl-TPP + Enzyme N6-(lipoyl)lysine  (intracellular)
   Genes: ROP_28430

26. R07599, EC 1.2.4.4
   2 H(+) + 3-methyl-2-oxobutanoate + Thiamine diphosphate <-> CO(2) + 2-Methyl-1-hydroxypropyl-TPP  (intracellular)
   Genes: ROP_28430

27. R07601, EC 1.2.4.4
   2 H(+) + 4-methyl-2-oxopentanoate + Thiamine diphosphate <-> CO(2) + 3-Methyl-1-hydroxybutyl-TPP  (intracellular)
   Genes: ROP_28430

28. R07602, EC 1.2.4.4
   H(+) + [Dihydrolipoyllysine-residue (2-methylpropanoyl)transferase] S-(3-methylbutanoyl)dihydrolipoyllysine + Thiamine diphosphate <-> 3-Methyl-1-hydroxybutyl-TPP + Enzyme N6-(lipoyl)lysine  (intracellular)
   Genes: ROP_28430

29. (R)-Methylmalonyl-CoA CoA-carbonylmutase, EC 5.4.99.2
   succinyl-CoA(5-) <-> (R)-methylmalonyl-CoA(5-)  (intracellular)
   Genes: ROP_70170 or ROP_70180

30. Methylmalonyl-CoA epimerase, EC 5.1.99.1
   (R)-methylmalonyl-CoA(5-) <-> (S)-methylmalonyl-CoA(5-)  (intracellular)
   Genes: ROP_11680

31. (S)-3-Hydroxyisobutyryl-CoA hydro-lyase, EC 4.2.1.17
   H2O + methacrylyl-CoA <-> (S)-3-hydroxyisobutyryl-CoA  (intracellular)
   Genes: ROP_12410 or ROP_16110 or ROP_17900 or ROP_19990 or ROP_25300 or ROP_28890 or ROP_41320 or ROP_41680 or ROP_43080 or ROP_44960 or ROP_44970 or ROP_45390 or ROP_47500 or ROP_47870 or ROP_50970 or ROP_65060 or ROP_71540 or ROP_72080

32. 2-methylpropanoyl-CoA:(acceptor) 2,3-oxidoreductase, EC 1.3.8.1, 1.3.8.7, 1.3.99.-, 1.3.99.12
   AH2 + methacrylyl-CoA <-> isobutyryl-CoA + an oxidized electron acceptor  (intracellular)
   Genes: ROP_12100 or ROP_16150 or ROP_20090 or ROP_30710 or ROP_45810 or ROP_58190 or ROP_64540 or ROP_66650 or ROP_71350

33. (S)-2-methylbutanoyl-CoA:acceptor 2,3-oxidoreductase, EC 1.3.8.1, 1.3.8.7, 1.3.99.12, 1.3.99.2, 1.3.99.3
   AH2 + 2-methylbut-2-enoyl-CoA <-> 2-methylbutanoyl-CoA + an oxidized electron acceptor  (intracellular)
   Genes: ROP_12100 or ROP_16150 or ROP_20090 or ROP_30710 or ROP_45810 or ROP_58190 or ROP_64540 or ROP_66650 or ROP_71350